Pathway: Mycolic acid biosynthesis - Wielerella bovis
KEGG pathway wbo00074
Organism: Wielerella bovis (Prokaryotes > Bacteria > Betaproteobacteria > Wielerella)
Derived from the reference map by orthology, which does not show that the pathway is active here.
Class: Metabolism > Lipid metabolism

## Reactions
Malonyl-CoA + Acyl-carrier protein => Malonyl-[acyl-carrier protein]. Malonyl-CoA + Acyl-carrier protein <=> CoA + Malonyl-[acyl-carrier protein] (R01626, EC 2.3.1.39). Catalysed by [acyl-carrier-protein] S-malonyltransferase: fabD (MIS45_05375).
Apo-[acyl-carrier protein] => Acyl-carrier protein. CoA + Apo-[acyl-carrier protein] <=> Adenosine 3',5'-bisphosphate + Acyl-carrier protein (R01625, EC 2.7.8.7). Catalysed by holo-[acyl-carrier protein] synthase: acpS (MIS45_06640).

## Other genes on the map
acpP (MIS45_10745): acyl carrier protein [K02078]
